Lipoprotein biosynthesis (signal peptide cleavage) in Gleimia coleocanis DSM 15436

Class: Protein modification. Proteins placed by automatic annotation (unreviewed entries).

Other members. Genes: lspA (HMPREF0044_0510, C0VZC0)
